Organism: Brassica rapa
Source: MapMan bin assignment (PLAZA 5.0)

Genes assigned to this bin (11):
BraA09t36781Z, BraA07t31308Z, BraA06t24802Z, BraA07t30482Z, BraA08t32337Z, BraA02t09379Z, BraA09t36668Z, BraA05t20863Z, BraA07t31748Z, BraA02t07109Z, BraA07t28144Z

MapMan bin: Solute transport > carrier-mediated transport > BART superfamily > AEC family > auxin transporter (PILS)
Identifier: 24.2.5.2.2
Parent bin: Solute transport > carrier-mediated transport > BART superfamily > AEC family
